Lipoic acid metabolism - Rhinopithecus roxellana (golden snub-nosed monkey)
KEGG pathway rro00785
Organism: Rhinopithecus roxellana (golden snub-nosed monkey) (Eukaryotes > Animals > Mammals > Primates)
Projected from a reference pathway through KEGG orthologs, so not all of it need apply to this organism.
Class: Metabolism > Metabolism of cofactors and vitamins

Pyruvate oxidation, pyruvate => acetyl-CoA (module M00307, complete in this genome):
(1) Pyruvate + Thiamin diphosphate => 2-(alpha-Hydroxyethyl)thiamine diphosphate. Pyruvate + Thiamin diphosphate <=> 2-(alpha-Hydroxyethyl)thiamine diphosphate + CO2 (R00014, EC 1.2.4.1). Catalysed by pyruvate dehydrogenase E1 component subunit alpha: PDHA2 (104679850), PDHA1 (104682411); pyruvate dehydrogenase E1 component subunit beta: PDHB (104660196).
(2) 2-(alpha-Hydroxyethyl)thiamine diphosphate + Enzyme N6-(lipoyl)lysine <=> [Dihydrolipoyllysine-residue acetyltransferase] S-acetyldihydrolipoyllysine + Thiamin diphosphate (R03270, EC 1.2.4.1). Catalysed by pyruvate dehydrogenase E1 component subunit alpha: PDHA2, PDHA1; pyruvate dehydrogenase E1 component subunit beta: PDHB.
(3) [Dihydrolipoyllysine-residue acetyltransferase] S-acetyldihydrolipoyllysine => Acetyl-CoA + Enzyme N6-(dihydrolipoyl)lysine. Acetyl-CoA + Enzyme N6-(dihydrolipoyl)lysine <=> CoA + [Dihydrolipoyllysine-residue acetyltransferase] S-acetyldihydrolipoyllysine (R02569, EC 2.3.1.12). Catalysed by pyruvate dehydrogenase E2 component (dihydrolipoyllysine-residue acetyltransferase): DLAT (104677350).
Alternative to steps 1-3: Pyruvate => Acetyl-CoA. Pyruvate + CoA + NAD+ <=> Acetyl-CoA + CO2 + NADH + H+ (R00209, EC 1.2.1.104). Catalysed by pyruvate dehydrogenase E1 component subunit alpha: PDHA2, PDHA1; pyruvate dehydrogenase E1 component subunit beta: PDHB; dihydrolipoyl dehydrogenase: DLD (104677414); pyruvate dehydrogenase E2 component (dihydrolipoyllysine-residue acetyltransferase): DLAT.
(4) Enzyme N6-(dihydrolipoyl)lysine <=> Enzyme N6-(lipoyl)lysine. Enzyme N6-(dihydrolipoyl)lysine + NAD+ <=> Enzyme N6-(lipoyl)lysine + NADH + H+ (R07618, EC 1.8.1.4). Catalysed by dihydrolipoyl dehydrogenase: DLD.

Glycine cleavage system (module M00621, complete in this genome):
(1) Glycine + Lipoylprotein <=> [Protein]-S8-aminomethyldihydrolipoyllysine + CO2 (R03425, EC 1.4.4.2). Catalysed by glycine cleavage system P protein (glycine dehydrogenase): 104657668.
(2) [Protein]-S8-aminomethyldihydrolipoyllysine + Tetrahydrofolate <=> Dihydrolipoylprotein + 5,10-Methylenetetrahydrofolate + Ammonia (R04125, EC 2.1.2.10). Catalysed by glycine cleavage system T protein (aminomethyltransferase): AMT (104667355).
(3) Dihydrolipoylprotein <=> Lipoylprotein. Dihydrolipoylprotein + NAD+ <=> Lipoylprotein + NADH + H+ (R03815, EC 1.8.1.4). Catalysed by dihydrolipoyl dehydrogenase: DLD.
(4) From the substrate of step 2: Glycine + Tetrahydrofolate => Ammonia + 5,10-Methylenetetrahydrofolate. Glycine + Tetrahydrofolate + NAD+ <=> 5,10-Methylenetetrahydrofolate + Ammonia + CO2 + NADH + H+ (R01221, EC 1.4.1.27). Catalysed by glycine cleavage system P protein (glycine dehydrogenase): 104657668; dihydrolipoyl dehydrogenase: DLD; glycine cleavage system T protein (aminomethyltransferase): AMT; glycine cleavage system H protein: GCSH (104671642), 104675921, 104678448.

Lipoic acid biosynthesis, animals and bacteria, octanoyl-ACP => dihydrolipoyl-H => dihydrolipoyl-E2 (module M00883, complete in this genome):
(1) Octanoyl-[acp] => [Glycine cleavage system H]-N6-octanoyl-L-lysine. Octanoyl-[acp] + Glycine cleavage system H <=> [Glycine cleavage system H]-N6-octanoyl-L-lysine + Acyl-carrier protein (R12428, EC 2.3.1.181). Catalysed by lipoyl(octanoyl) transferase 2: LIPT2 (104665117).
(2) [Glycine cleavage system H]-N6-octanoyl-L-lysine => Dihydrolipoylprotein. [Glycine cleavage system H]-N6-octanoyl-L-lysine + [Fe-S] cluster scaffold protein carrying a [4Fe-4S]2+ cluster + 2 S-Adenosyl-L-methionine + 2 Reduced [2Fe-2S] ferredoxin + 8 H+ <=> Dihydrolipoylprotein + [Fe-S] cluster scaffold protein + 2 Hydrogen sulfide + 4 Fe2+ + 2 L-Methionine + 2 5'-Deoxyadenosine + 2 Oxidized [2Fe-2S] ferredoxin (R12424, EC 2.8.1.8). Catalysed by lipoyl synthase: LIAS (104679023).
(3) Dihydrolipoylprotein => Enzyme N6-(dihydrolipoyl)lysine. Dihydrolipoylprotein + Lipoyl-carrier protein E2 <=> Glycine cleavage system H + Enzyme N6-(dihydrolipoyl)lysine (R12432, EC 2.3.1.204). Catalysed by lipoyltransferase 1: LIPT1 (104680705).

Lipoic acid biosynthesis, plants and bacteria, octanoyl-ACP => dihydrolipoyl-E2/H (module M00881, partly present):
(1) Octanoyl-[acp] => [Lipoyl-carrier protein E2]-N6-octanoyl-L-lysine. Octanoyl-[acp] + Lipoyl-carrier protein E2 <=> [Lipoyl-carrier protein E2]-N6-octanoyl-L-lysine + Acyl-carrier protein (R12427, EC 2.3.1.181). Catalysed by lipoyltransferase 1: LIPT1.
(2) [Lipoyl-carrier protein E2]-N6-octanoyl-L-lysine => Enzyme N6-(dihydrolipoyl)lysine. [Lipoyl-carrier protein E2]-N6-octanoyl-L-lysine + [Fe-S] cluster scaffold protein carrying a [4Fe-4S]2+ cluster + 2 S-Adenosyl-L-methionine + 2 Reduced [2Fe-2S] ferredoxin + 8 H+ <=> Enzyme N6-(dihydrolipoyl)lysine + [Fe-S] cluster scaffold protein + 2 Hydrogen sulfide + 4 Fe2+ + 2 L-Methionine + 2 5'-Deoxyadenosine + 2 Oxidized [2Fe-2S] ferredoxin (R12423, EC 2.8.1.8). Catalysed by lipoyl synthase: LIAS.
(3) From the substrate of step 1: Octanoyl-[acp] => [Glycine cleavage system H]-N6-octanoyl-L-lysine. Reaction R12428 (LIPT2), as in step 1 of module M00883.
(4) [Glycine cleavage system H]-N6-octanoyl-L-lysine => Dihydrolipoylprotein. Reaction R12424 (LIAS), as in step 2 of module M00883.

Further reactions:
Links Enzyme N6-(dihydrolipoyl)lysine + 2-Methylpropanoyl-CoA and [Dihydrolipoyllysine-residue (2-methylpropanoyl)transferase] S-(2-methylpropanoyl)dihydrolipoyllysine. 2-Methylpropanoyl-CoA + Enzyme N6-(dihydrolipoyl)lysine <=> CoA + [Dihydrolipoyllysine-residue (2-methylpropanoyl)transferase] S-(2-methylpropanoyl)dihydrolipoyllysine (R02662, EC 2.3.1.168). Catalysed by 2-oxoisovalerate dehydrogenase E2 component (dihydrolipoyl transacylase): DBT (104673251).
Links Enzyme N6-(dihydrolipoyl)lysine + (S)-2-Methylbutanoyl-CoA and [Dihydrolipoyllysine-residue (2-methylpropanoyl)transferase] S-(2-methylbutanoyl)dihydrolipoyllysine. (S)-2-Methylbutanoyl-CoA + Enzyme N6-(dihydrolipoyl)lysine <=> CoA + [Dihydrolipoyllysine-residue (2-methylpropanoyl)transferase] S-(2-methylbutanoyl)dihydrolipoyllysine (R03174, EC 2.3.1.168). Catalysed by 2-oxoisovalerate dehydrogenase E2 component (dihydrolipoyl transacylase): DBT.
Links Enzyme N6-(dihydrolipoyl)lysine + 3-Methylbutanoyl-CoA and [Dihydrolipoyllysine-residue (2-methylpropanoyl)transferase] S-(3-methylbutanoyl)dihydrolipoyllysine. 3-Methylbutanoyl-CoA + Enzyme N6-(dihydrolipoyl)lysine <=> CoA + [Dihydrolipoyllysine-residue (2-methylpropanoyl)transferase] S-(3-methylbutanoyl)dihydrolipoyllysine (R04097, EC 2.3.1.168). Catalysed by 2-oxoisovalerate dehydrogenase E2 component (dihydrolipoyl transacylase): DBT.
2-Oxoglutarate + Thiamin diphosphate => 3-Carboxy-1-hydroxypropyl-ThPP. 2-Oxoglutarate + Thiamin diphosphate <=> 3-Carboxy-1-hydroxypropyl-ThPP + CO2 (R00621, EC 1.2.4.2). Catalysed by 2-oxoglutarate dehydrogenase E1 component: OGDH (104671151), OGDHL (104677708).
3-Carboxy-1-hydroxypropyl-ThPP + Enzyme N6-(lipoyl)lysine <=> [Dihydrolipoyllysine-residue succinyltransferase] S-succinyldihydrolipoyllysine + Thiamin diphosphate (R03316, EC 1.2.4.2). Catalysed by 2-oxoglutarate dehydrogenase E1 component: OGDH, OGDHL.
Links Thiamin diphosphate + 3-Methyl-2-oxobutanoic acid and 2-Methyl-1-hydroxypropyl-ThPP. 3-Methyl-2-oxobutanoic acid + Thiamin diphosphate <=> 2-Methyl-1-hydroxypropyl-ThPP + CO2 (R07599, EC 1.2.4.4). Catalysed by 2-oxoisovalerate dehydrogenase E1 component subunit alpha: BCKDHA (104676082); 2-oxoisovalerate dehydrogenase E1 component subunit beta: BCKDHB (104682059).
Links 2-Methyl-1-hydroxypropyl-ThPP + Enzyme N6-(lipoyl)lysine and Thiamin diphosphate + [Dihydrolipoyllysine-residue (2-methylpropanoyl)transferase] S-(2-methylpropanoyl)dihydrolipoyllysine. 2-Methyl-1-hydroxypropyl-ThPP + Enzyme N6-(lipoyl)lysine <=> [Dihydrolipoyllysine-residue (2-methylpropanoyl)transferase] S-(2-methylpropanoyl)dihydrolipoyllysine + Thiamin diphosphate (R07600, EC 1.2.4.4). Catalysed by 2-oxoisovalerate dehydrogenase E1 component subunit alpha: BCKDHA; 2-oxoisovalerate dehydrogenase E1 component subunit beta: BCKDHB.
Links Thiamin diphosphate + 4-Methyl-2-oxopentanoate and 3-Methyl-1-hydroxybutyl-ThPP. 4-Methyl-2-oxopentanoate + Thiamin diphosphate <=> 3-Methyl-1-hydroxybutyl-ThPP + CO2 (R07601, EC 1.2.4.4). Catalysed by 2-oxoisovalerate dehydrogenase E1 component subunit alpha: BCKDHA; 2-oxoisovalerate dehydrogenase E1 component subunit beta: BCKDHB.
Links 3-Methyl-1-hydroxybutyl-ThPP + Enzyme N6-(lipoyl)lysine and Thiamin diphosphate + [Dihydrolipoyllysine-residue (2-methylpropanoyl)transferase] S-(3-methylbutanoyl)dihydrolipoyllysine. 3-Methyl-1-hydroxybutyl-ThPP + Enzyme N6-(lipoyl)lysine <=> [Dihydrolipoyllysine-residue (2-methylpropanoyl)transferase] S-(3-methylbutanoyl)dihydrolipoyllysine + Thiamin diphosphate (R07602, EC 1.2.4.4). Catalysed by 2-oxoisovalerate dehydrogenase E1 component subunit alpha: BCKDHA; 2-oxoisovalerate dehydrogenase E1 component subunit beta: BCKDHB.
Links Thiamin diphosphate + (S)-3-Methyl-2-oxopentanoic acid and 2-Methyl-1-hydroxybutyl-ThPP. (S)-3-Methyl-2-oxopentanoic acid + Thiamin diphosphate <=> 2-Methyl-1-hydroxybutyl-ThPP + CO2 (R07603, EC 1.2.4.4). Catalysed by 2-oxoisovalerate dehydrogenase E1 component subunit alpha: BCKDHA; 2-oxoisovalerate dehydrogenase E1 component subunit beta: BCKDHB.
Links 2-Methyl-1-hydroxybutyl-ThPP + Enzyme N6-(lipoyl)lysine and Thiamin diphosphate + [Dihydrolipoyllysine-residue (2-methylpropanoyl)transferase] S-(2-methylbutanoyl)dihydrolipoyllysine. 2-Methyl-1-hydroxybutyl-ThPP + Enzyme N6-(lipoyl)lysine <=> [Dihydrolipoyllysine-residue (2-methylpropanoyl)transferase] S-(2-methylbutanoyl)dihydrolipoyllysine + Thiamin diphosphate (R07604, EC 1.2.4.4). Catalysed by 2-oxoisovalerate dehydrogenase E1 component subunit alpha: BCKDHA; 2-oxoisovalerate dehydrogenase E1 component subunit beta: BCKDHB.
Thiamin diphosphate + 2-Oxoadipate => 4-Carboxy-1-hydroxybutyryl-ThPP. 2-Oxoadipate + Thiamin diphosphate <=> 4-Carboxy-1-hydroxybutyryl-ThPP + CO2 (R13166, EC 1.2.4.-). Catalysed by 2-oxoadipate dehydrogenase E1 component: DHTKD1 (104664886).
4-Carboxy-1-hydroxybutyryl-ThPP + Enzyme N6-(lipoyl)lysine <=> [Dihydrolipoyllysine-residue succinyltransferase] S-glutaryldihydrolipoyllysine + Thiamin diphosphate (R13167, EC 1.2.4.-). Catalysed by 2-oxoadipate dehydrogenase E1 component: DHTKD1.
[Dihydrolipoyllysine-residue succinyltransferase] S-glutaryldihydrolipoyllysine => Enzyme N6-(dihydrolipoyl)lysine + Glutaryl-CoA. Glutaryl-CoA + Enzyme N6-(dihydrolipoyl)lysine <=> CoA + [Dihydrolipoyllysine-residue succinyltransferase] S-glutaryldihydrolipoyllysine (R02571, EC 2.3.1.61). Catalysed by 2-oxoglutarate dehydrogenase E2 component (dihydrolipoamide succinyltransferase): DLST (104677580).
[Dihydrolipoyllysine-residue succinyltransferase] S-succinyldihydrolipoyllysine => Succinyl-CoA + Enzyme N6-(dihydrolipoyl)lysine. Succinyl-CoA + Enzyme N6-(dihydrolipoyl)lysine <=> CoA + [Dihydrolipoyllysine-residue succinyltransferase] S-succinyldihydrolipoyllysine (R02570, EC 2.3.1.61). Catalysed by 2-oxoglutarate dehydrogenase E2 component (dihydrolipoamide succinyltransferase): DLST.
(R)-Lipoate => Lipoyl-AMP. ATP + (R)-Lipoate <=> Diphosphate + Lipoyl-AMP (R07770, EC 6.3.1.20). Catalysed by medium-chain acyl-CoA ligase / lipoate-activating enzyme: ACSM1 (104682075).
Lipoyl-AMP => Enzyme N6-(lipoyl)lysine. Lipoyl-AMP + Lipoyl-carrier protein E2 <=> Enzyme N6-(lipoyl)lysine + AMP (R12450). Catalysed by lipoyltransferase 1: LIPT1.

Modules complete in this genome:
Glycine cleavage system (M00621)
Pyruvate oxidation, pyruvate => acetyl-CoA (M00307)
Lipoic acid biosynthesis, eukaryotes, octanoyl-ACP => dihydrolipoyl-H (M00882)
Lipoic acid biosynthesis, animals and bacteria, octanoyl-ACP => dihydrolipoyl-H => dihydrolipoyl-E2 (M00883)
